A KEGG organism pathway
Organism: Vibrio harveyi (Prokaryotes > Bacteria > other Gammaproteobacteria > Vibrio)
The steps and any description are KEGG's general ones. This genome's genes are matched to them by orthology.

## Reaction sequence 1
1. 3-Phospho-D-glycerate => 3-Phosphonooxypyruvate. 3-Phospho-D-glycerate + NAD+ <=> 3-Phosphonooxypyruvate + NADH + H+ (R01513, EC 1.1.1.95). Catalysed by D-3-phosphoglycerate dehydrogenase / 2-oxoglutarate reductase: AL538_00180, AL538_06895.
2. 3-Phosphonooxypyruvate => O-Phospho-L-serine. O-Phospho-L-serine + 2-Oxoglutarate <=> 3-Phosphonooxypyruvate + L-Glutamate (R04173, EC 2.6.1.52). Catalysed by phosphoserine aminotransferase: AL538_16340.
3. O-Phospho-L-serine => L-Serine. O-Phospho-L-serine + H2O <=> L-Serine + Orthophosphate (R00582, EC 3.1.3.3). Catalysed by phosphoserine phosphatase: serB (AL538_06050).

## Reaction sequence 2 (genes listed for only part of it)
1. Glycine => L-Serine. 5,10-Methylenetetrahydrofolate + Glycine + H2O <=> Tetrahydrofolate + L-Serine (R00945, EC 2.1.2.1). Catalysed by glycine hydroxymethyltransferase: glyA (AL538_23870), glyA (AL538_13035).
2. L-Serine => Hydroxypyruvate. L-Serine + Glyoxylate <=> Hydroxypyruvate + Glycine (R00588, EC 2.6.1.45). Catalysed by alanine-glyoxylate transaminase / serine-glyoxylate transaminase / serine-pyruvate transaminase: AL538_07585.
3. Hydroxypyruvate => D-Glycerate. D-Glycerate + NAD+ <=> Hydroxypyruvate + NADH + H+ (R01388, EC 1.1.1.29). Catalysed by glycerate dehydrogenase: AL538_07410.
4. D-Glycerate => 2-Phospho-D-glycerate. Reaction R08572. No gene is listed for this step.
5. 2-Phospho-D-glycerate <=> Phosphoenolpyruvate. 2-Phospho-D-glycerate <=> Phosphoenolpyruvate + H2O (R00658, EC 4.2.1.11). Catalysed by enolase 1/2/3: AL538_06745.
6. Phosphoenolpyruvate => Oxaloacetate. Orthophosphate + Oxaloacetate <=> H2O + Phosphoenolpyruvate + CO2 (R00345, EC 4.1.1.31). Catalysed by phosphoenolpyruvate carboxylase: AL538_07840.
7. Oxaloacetate => (S)-Malate. (S)-Malate + NAD+ <=> Oxaloacetate + NADH + H+ (R00342, EC 1.1.1.37). Catalysed by malate dehydrogenase: AL538_11140.
8. (S)-Malate => L-Malyl-CoA. Reaction R01256. No gene is listed for this step.
9. L-Malyl-CoA => Glyoxylate. Reaction R00473. No gene is listed for this step.
10. Glyoxylate => Glycine. Reaction R00588 (AL538_07585), as in step 2 of reaction sequence 2.

## Reaction sequence 3 (genes listed for only part of it)
1. Formaldehyde => Glycerone. Reaction R01440. No gene is listed for this step.
2. Glycerone => Glycerone phosphate. Reaction R01011. No gene is listed for this step.
3. Glycerone phosphate <=> D-Fructose 1,6-bisphosphate. D-Fructose 1,6-bisphosphate <=> Glycerone phosphate + D-Glyceraldehyde 3-phosphate (R01068, EC 4.1.2.13). Catalysed by fructose-bisphosphate aldolase, class II: AL538_00170, AL538_18395, AL538_06925.
4. D-Fructose 1,6-bisphosphate => D-Fructose 6-phosphate. D-Fructose 1,6-bisphosphate + H2O <=> D-Fructose 6-phosphate + Orthophosphate (R00762, EC 3.1.3.11). Catalysed by fructose-1,6-bisphosphatase II: glpX (AL538_10770); fructose-1,6-bisphosphatase I: AL538_11090.

## Further reactions
Acetate <=> Acetyl phosphate. ATP + Acetate <=> ADP + Acetyl phosphate (R00315, EC 2.7.2.1). Catalysed by acetate kinase: AL538_04045, AL538_25485.
Acetyl phosphate <=> Acetyl-CoA. Acetyl-CoA + Orthophosphate <=> CoA + Acetyl phosphate (R00230, EC 2.3.1.8). Catalysed by phosphate acetyltransferase: AL538_04050.
Acetate <=> Acetyl-CoA. ATP + Acetate + CoA <=> AMP + Diphosphate + Acetyl-CoA (R00235, EC 6.2.1.1). Catalysed by acetyl-CoA synthetase: acs (AL538_08465).
(2R)-3-Sulfolactate => 3-Sulfopyruvate. (2R)-3-Sulfolactate + NAD+ <=> 3-Sulfopyruvate + NADH + H+ (R07136, EC 1.1.1.37). Catalysed by malate dehydrogenase: AL538_11140.
D-Fructose 6-phosphate => D-Fructose 1,6-bisphosphate. ATP + D-Fructose 6-phosphate <=> ADP + D-Fructose 1,6-bisphosphate (R00756, EC 2.7.1.11). Catalysed by 6-phosphofructokinase 1: pfkA (AL538_08355).
L-Serine => 5,10-Methylenetetrahydromethanopterin. L-Serine + 5,6,7,8-Tetrahydromethanopterin <=> 5,10-Methylenetetrahydromethanopterin + Glycine + H2O (R09099, EC 2.1.2.1). Catalysed by glycine hydroxymethyltransferase: glyA.
2-Phospho-D-glycerate <=> 3-Phospho-D-glycerate (R01518, EC 5.4.2.12). Catalysed by 2,3-bisphosphoglycerate-independent phosphoglycerate mutase: AL538_08215.
Formate => CO2. Formate + NAD+ <=> H+ + CO2 + NADH (R00519, EC 1.17.1.9). Catalysed by formate dehydrogenase major subunit: AL538_26660, AL538_00660; formate dehydrogenase iron-sulfur subunit: AL538_00665; formate dehydrogenase subunit gamma: AL538_00670.
Pyruvate => Phosphoenolpyruvate. ATP + Pyruvate + H2O <=> AMP + Phosphoenolpyruvate + Orthophosphate (R00199, EC 2.7.9.2). Catalysed by pyruvate, water dikinase: AL538_21780.
S-(Hydroxymethyl)glutathione => S-Formylglutathione. S-(Hydroxymethyl)glutathione + NAD+ <=> S-Formylglutathione + NADH + H+ (R06983, EC 1.1.1.284). Catalysed by S-(hydroxymethyl)glutathione dehydrogenase / alcohol dehydrogenase: AL538_18755.
S-Formylglutathione => Formate. S-Formylglutathione + H2O <=> Formate + Glutathione (R00527, EC 3.1.2.12). Catalysed by S-formylglutathione hydrolase: fghA (AL538_18760).
Methylamine => N-Methyl-L-glutamate. Methylamine + L-Glutamate <=> Ammonia + N-Methyl-L-glutamate (R01586, EC 2.1.1.21). Catalysed by methylamine---glutamate N-methyltransferase subunit C: AL538_25000.
Trimethylamine N-oxide => Trimethylamine. Trimethylamine + 2 Ferricytochrome c + H2O <=> Trimethylamine N-oxide + 2 Ferrocytochrome c + 2 H+ (R02560, EC 1.7.2.3). Catalysed by trimethylamine-N-oxide reductase (cytochrome c): torA (AL538_15915); trimethylamine-N-oxide reductase (cytochrome c): AL538_20265.

## Other genes on the map
torC (AL538_15910): pentaheme c-type cytochrome TorC [K03532]
AL538_14830: molecular chaperone TorD [K03533]
AL538_20260: cytochrome C [K07821]

Name of this pathway: Methane metabolism - Vibrio harveyi
KEGG pathway vhr00680
Class: Metabolism > Energy metabolism

## Modules complete in this genome
Serine biosynthesis, glycerate-3P => serine (M00020)
